Pathway: alpha-Linolenic acid metabolism - Spirosoma montaniterrae
KEGG pathway smon00592
Organism: Spirosoma montaniterrae (Prokaryotes > Bacteria > Bacteroidota > Spirosoma)
Projected from a reference pathway through KEGG orthologs, so not all of it need apply to this organism.
Class: Metabolism > Lipid metabolism

Reactions
- 3-Oxo-OPC8-CoA => OPC6-CoA. OPC6-CoA + Acetyl-CoA <=> CoA + 3-Oxo-OPC8-CoA (R07891, EC 2.3.1.16). Catalysed by acetyl-CoA acyltransferase: AWR27_18880.
- 3-Oxo-OPC6-CoA => OPC4-CoA. OPC4-CoA + Acetyl-CoA <=> CoA + 3-Oxo-OPC6-CoA (R07895, EC 2.3.1.16). Catalysed by acetyl-CoA acyltransferase: AWR27_18880.
- 3-Oxo-OPC4-CoA => (+)-7-Isojasmonic acid CoA. (+)-7-Isojasmonic acid CoA + Acetyl-CoA <=> CoA + 3-Oxo-OPC4-CoA (R07899, EC 2.3.1.16). Catalysed by acetyl-CoA acyltransferase: AWR27_18880.
